Organism: Aspergillus novofumigatus IBT 16806. Proteins placed by automatic annotation (unreviewed entries).

Sub-pathway: D-glyceraldehyde 3-phosphate and glycerone phosphate from D-glucose
Step 1 of 4: hexokinase (EC 2.7.1.1). Genes: P174DRAFT_387735 (A0A2I1CE58), P174DRAFT_415707 (A0A2I1CJX2), P174DRAFT_447139 (A0A2I1CLL7)
  a D-hexose + ATP = a D-hexose 6-phosphate + ADP + H(+) [RHEA:22740]
  D-fructose + ATP = D-fructose 6-phosphate + ADP + H(+) [RHEA:16125]
Step 2 of 4: glucose-6-phosphate isomerase (EC 5.3.1.9). Genes: pgi (P174DRAFT_437215, A0A2I1CMG8)
  alpha-D-glucose 6-phosphate = beta-D-fructose 6-phosphate [RHEA:11816]
Step 3 of 4: 6-phosphofructokinase (EC 2.7.1.11). Genes: P174DRAFT_446085 (A0A2I1BUI6)
  beta-D-fructose 6-phosphate + ATP = beta-D-fructose 1,6-bisphosphate + ADP + H(+) [RHEA:16109]
Step 4 of 4: fructose-bisphosphate aldolase (EC 4.1.2.13). Genes: P174DRAFT_463347 (A0A2I1C0R0), P174DRAFT_444228 (A0A2I1C3N2), P174DRAFT_418281 (A0A2I1CI61)
  beta-D-fructose 1,6-bisphosphate = D-glyceraldehyde 3-phosphate + dihydroxyacetone phosphate [RHEA:14729]

Sub-pathway: D-glyceraldehyde 3-phosphate from glycerone phosphate
Step 1 of 1: triose-phosphate isomerase (EC 5.3.1.1). Genes: P174DRAFT_439408 (A0A2I1CJ35), P174DRAFT_437344 (A0A2I1CMP8)
  D-glyceraldehyde 3-phosphate = dihydroxyacetone phosphate [RHEA:18585]

Sub-pathway: pyruvate from D-glyceraldehyde 3-phosphate
Step 1 of 5: glyceraldehyde-3-phosphate dehydrogenase (NAD(P)(+)) (phosphorylating) (EC 1.2.1.59). Genes: P174DRAFT_515365 (A0A2I1BXX0)
  D-glyceraldehyde 3-phosphate + phosphate + NADP(+) = (2R)-3-phospho-glyceroyl phosphate + NADPH + H(+) [RHEA:10296]
Step 1 of 5: glyceraldehyde-3-phosphate dehydrogenase (phosphorylating) (EC 1.2.1.12); glyceraldehyde-3-phosphate dehydrogenase (NAD(P)(+)) (phosphorylating) (EC 1.2.1.59). Genes: P174DRAFT_509684 (A0A2I1CFR8)
  D-glyceraldehyde 3-phosphate + phosphate + NAD(+) = (2R)-3-phospho-glyceroyl phosphate + NADH + H(+) [RHEA:10300]
Step 3 of 5: phosphoglycerate mutase (2,3-diphosphoglycerate-dependent) (EC 5.4.2.11); phosphoglycerate mutase (2,3-diphosphoglycerate-independent) (EC 5.4.2.12). Genes: P174DRAFT_255561 (A0A2I1C2W8)
  (2R)-2-phosphoglycerate = (2R)-3-phosphoglycerate [RHEA:15901]
Step 4 of 5: phosphopyruvate hydratase (EC 4.2.1.11). Genes: P174DRAFT_367285 (A0A2I1CDK5)
  (2R)-2-phosphoglycerate = phosphoenolpyruvate + H2O [RHEA:10164]
Step 5 of 5: pyruvate kinase (EC 2.7.1.40). Genes: P174DRAFT_459144 (A0A2I1CDC1)
  pyruvate + ATP = phosphoenolpyruvate + ADP + H(+) [RHEA:18157]

Not placed at a step:
Other members. Genes: P174DRAFT_376816 (A0A2I1BZR3), P174DRAFT_440712 (A0A2I1CET0), P174DRAFT_457166 (A0A2I1CFG7), P174DRAFT_399586 (A0A2I1CLZ3), P174DRAFT_427593 (A0A2I1CP61), P174DRAFT_383231 (A0A2I1CPC7)

Pathway: glycolysis (carbohydrate degradation) in Aspergillus novofumigatus IBT 16806.
